NADH repair

Organism: Zea mays Tzi8
Source: MaizeGDB_E2P2_Tzi8 E2P2 pathway table (computationally predicted pathway/genome database)

Identifier: PWY-6938
Pathway class: Generation of Precursor Metabolites and Energy
Evidence in the reference record: computational

Summary (from the reference record of this pathway):
Studies in the 1950's have shown that glyceraldehyde 3-phosphate dehydrogenase slowly catalyzes the formation of a hydrated form of NADH, called NADHX, from NADH [PMID 13174589]. The equilibrium of this hydration reaction is in favor (100/1) of the hydrated form [PMID 3061454], making the reaction virtually irreversible. In addition, NADHX can be formed spontaneously from NADH under slightly acidic conditions.

NADHX and NADPHX are inhibitors of several dehydrogenases [PMID 9851831] and it is thus important to eliminate them. This is achieved by the enzyme ATP-dependent NAD(P)H-hydrate dehydratase which has been originally described from yeast [Meinhart56]. Upon identification of the yeast enzyme it was found that homologs are found in the overwhelming majority of eukaryotes and prokaryotes. The human and yeast enzymes also accept (S)-NADPHX, with higher maximal activity [PMID 21994945].

Since both (R)-NADHX and (S)-NADHX are formed, but ATP-dependent NAD(P)H-hydrate dehydratase can only accept the S-form, the R form needs to be epimerized to the S-form before it can converted back to NADH. This is achieved by the enzyme NADHX epimerase [PMID 21994945].

While the two enzymes are encoded by two different genes in yeast and humans, in Escherichia coli a single bifunctional protein (encoded by the YjeF gene) is responsible for catalyzing both reactions. However, that protein differs from the eukaryotic proteins by using ADP rather than ATP to drive the dehydration reaction [PMID 21994945].

Reactions in order:
1. NADH + H2O => (R)-NADHX (RXN-12754; spontaneous)
2. (R)-NADHX => (S)-NADHX (EC 5.1.99.6; RXN-12752)
   enzyme: NAD(P)H-hydrate epimerase, encoded by Zm00042ab028600
3. NADH + H2O => (S)-NADHX (RXN-12753; spontaneous)
4. ATP + (S)-NADHX => H+ + phosphate + NADH + ADP (EC 4.2.1.93; 4.2.1.93-RXN)
   enzyme: ATP-dependent NAD(P)H-hydrate dehydratase, encoded by Zm00042ab174220
   follows step 2

Genes (2): Zm00042ab028600, Zm00042ab174220
